A KEGG organism pathway
Organism: Streptomyces rectiverticillatus (Prokaryotes > Bacteria > Actinomycetota > Streptomyces)
Genes are placed on KEGG's reference pathway by orthology. The organism may not use every step.

[Reactions]
  cis-4-Hydroxy-D-proline => 1-Pyrroline-4-hydroxy-2-carboxylate. cis-4-Hydroxy-D-proline + Acceptor <=> 1-Pyrroline-4-hydroxy-2-carboxylate + Reduced acceptor (R11428, EC 1.5.99.-). Catalysed by D-hydroxyproline dehydrogenase subunit beta: FGW37_02035; D-hydroxyproline dehydrogenase subunit alpha: FGW37_02025.
  1-Pyrroline-4-hydroxy-2-carboxylate => 2,5-Dioxopentanoate. 1-Pyrroline-4-hydroxy-2-carboxylate + H2O <=> 2,5-Dioxopentanoate + Ammonia (R02280, EC 3.5.4.22). Catalysed by 1-pyrroline-4-hydroxy-2-carboxylate deaminase: FGW37_02020.
  cis-4-Hydroxy-D-proline => 1-Pyrroline-4-hydroxy-2-carboxylate. cis-4-Hydroxy-D-proline + Oxygen <=> 1-Pyrroline-4-hydroxy-2-carboxylate + Hydrogen peroxide (R04221, EC 1.4.3.3). Catalysed by D-amino-acid oxidase: FGW37_02445.
  D-Arginine => D-Ornithine. D-Arginine + H2O <=> D-Ornithine + Urea (R02458, EC 3.5.3.10). Catalysed by guanidinobutyrase / D-arginase: speB (FGW37_11570).
  D-Ornithine => 5-Amino-2-oxopentanoic acid. D-Ornithine + H2O + Oxygen <=> 5-Amino-2-oxopentanoic acid + Ammonia + Hydrogen peroxide (R02457, EC 1.4.3.3). Catalysed by D-amino-acid oxidase: FGW37_02445.
  D-Arginine => 5-Guanidino-2-oxopentanoate. D-Arginine + H2O + Oxygen <=> 5-Guanidino-2-oxopentanoate + Ammonia + Hydrogen peroxide (R02923, EC 1.4.3.3). Catalysed by D-amino-acid oxidase: FGW37_02445.
  L-Arginine <=> D-Arginine (R00567, EC 5.1.1.10). Catalysed by amino-acid racemase: FGW37_01165.
  L-Alanine <=> D-Alanine (R00401, EC 5.1.1.1). Catalysed by alanine racemase: FGW37_14005.
  D-Alanine => D-Alanyl-D-alanine. ATP + 2 D-Alanine <=> ADP + Orthophosphate + D-Alanyl-D-alanine (R01150, EC 6.3.2.4). Catalysed by D-alanine-D-alanine ligase: FGW37_23510.
  L-Glutamine <=> D-Glutamine (R00579, EC 5.1.1.10). Catalysed by amino-acid racemase: FGW37_01165.
  D-Glutamine => D-Glutamate. D-Glutamine + H2O <=> D-Glutamate + Ammonia (R01579, EC 3.5.1.2). Catalysed by glutaminase: FGW37_22040; phosphoribosylformylglycinamidine synthase subunit PurQ / glutaminase: purQ (FGW37_15265).
  D-Glutamate => UDP-N-acetylmuramoyl-L-alanyl-D-glutamate. ATP + UDP-N-acetylmuramoyl-L-alanine + D-Glutamate <=> ADP + Orthophosphate + UDP-N-acetylmuramoyl-L-alanyl-D-glutamate (R02783, EC 6.3.2.9). Catalysed by UDP-N-acetylmuramoylalanine--D-glutamate ligase: FGW37_08760.
  N-Acetyl-D-glutamate <=> N-Acetyl-L-glutamate (R13097, EC 5.1.1.25). Catalysed by L-Ala-D/L-Glu epimerase / N-acetyl-D-glutamate racemase: FGW37_03170, FGW37_27810.
  L-Glutamate <=> D-Glutamate (R00260, EC 5.1.1.3). Catalysed by glutamate racemase: FGW37_28850.
  L-Serine <=> D-Serine (R00589, EC 5.1.1.10). Catalysed by amino-acid racemase: FGW37_01165.
  L-Ornithine <=> D-Ornithine (R00672, EC 5.1.1.10). Catalysed by amino-acid racemase: FGW37_01165.
  L-Cysteine <=> D-Cysteine (R00903, EC 5.1.1.10). Catalysed by amino-acid racemase: FGW37_01165.
  L-Proline <=> D-Proline (R01255, EC 5.1.1.4). Catalysed by proline racemase: FGW37_02015.
  D-Proline => 1-Pyrroline-2-carboxylate. D-Proline + Oxygen <=> 1-Pyrroline-2-carboxylate + Hydrogen peroxide (R02894, EC 1.4.3.3). Catalysed by D-amino-acid oxidase: FGW37_02445.
  LL-2,6-Diaminoheptanedioate <=> meso-2,6-Diaminoheptanedioate (R02735, EC 5.1.1.7). Catalysed by diaminopimelate epimerase: FGW37_24340.
  meso-2,6-Diaminoheptanedioate => L-Lysine. meso-2,6-Diaminoheptanedioate <=> L-Lysine + CO2 (R00451, EC 4.1.1.20). Catalysed by diaminopimelate decarboxylase: FGW37_02650, FGW37_07120, FGW37_12810, lysA (FGW37_22500), lysA (FGW37_25830), FGW37_28395.
  L-Lysine <=> D-Lysine (R00460, EC 5.1.1.10). Catalysed by amino-acid racemase: FGW37_01165.

The pathway described above: D-Amino acid metabolism - Streptomyces rectiverticillatus
KEGG pathway srk00470
Class: Metabolism > Metabolism of other amino acids
